# Lipid metabolism > phytosterol biosynthesis > plant sterol pathway > sterol delta14 reductase

Organism: Setaria italica
Source: MapMan bin assignment (PLAZA 5.0)

Genes assigned to this bin (1):
- Seita.2G131700

Identifier: 5.5.1.3
Parent bin: Lipid metabolism > phytosterol biosynthesis > plant sterol pathway
